Type VI secretion system in [Leptolyngbya] sp. PCC 7376

Genome GCF_000316605.1 (Cyanobacteriota); 2 of 25 orthologous groups present.

- TssI, Type VI secretion system spike component VgrG/TssI (COG3501): LEPTO7376_RS03180 (WP_015132824.1, 269 aa)
- Fha1, Type VI secretion system component, contains N-terminal FHA domain (COG3456): LEPTO7376_RS11705 (WP_041763530.1, 510 aa)
Not found in this genome: TssA (COG3515), TssB (COG3516), TssC (COG3517), TssD (COG3157), TssE (COG3518), TssF (COG3519), TssG (COG3520), TssJ (COG3521), TssK (COG3522), TssL (COG3455), TssM (COG3523), TssN (COG6047), TssO (COG6048), PAAR (COG4104), TagF (COG3913), TagJ (COG4455), TagO (COG6040), Tai4 (COG6045), Tsi6 (COG6042), Tsi6 (COG6043), TsiV (COG6046), Tae4 (COG6044), VasL (COG6041)
